Protein lipoylation via endogenous pathway in Vreelandella andesensis

Class: Protein modification. Proteins placed by automatic annotation (unreviewed entries).

Sub-pathway: protein N(6)-(lipoyl)lysine from octanoyl-[acyl-carrier-protein]
Step 1 of 2: lipoyl(octanoyl) transferase (EC 2.3.1.181). Genes: lipB (ELY33_04530, A0A3S1DS32)
  octanoyl-[ACP] + L-lysyl-[protein] = N(6)-octanoyl-L-lysyl-[protein] + holo-[ACP] + H(+) [RHEA:17665]
Step 2 of 2: lipoyl synthase (EC 2.8.1.8). Genes: lipA (ELY33_04525, A0A3S0Y5E4)
  [[Fe-S] cluster scaffold protein carrying a second [4Fe-4S](2+) cluster] + N(6)-octanoyl-L-lysyl-[protein] + 2 oxidized [2Fe-2S]-[ferredoxin] + 2 S-adenosyl-L-methionine + 4 H(+) = [[Fe-S] cluster scaffold protein] + N(6)-[(R)-dihydrolipoyl]-L-lysyl-[protein] + 4 Fe(3+) + 2 hydrogen sulfide + 2 5'-deoxyadenosine + 2 L-methionine + 2 reduced [2Fe-2S]-[ferredoxin] [RHEA:16585]
